Bifidobacterium coryneforme LMG18911
====================================

Carbohydrate-active enzymes of this genome, by CAZy family (locus or protein name [GenBank protein]).
Taxonomy ID: 1687
Lineage: cellular organisms; Bacteria; Bacillati; Actinomycetota; Actinomycetes; Bifidobacteriales; Bifidobacteriaceae; Bifidobacterium
Glycoside Hydrolases (GH) in 27 proteins; GlycosylTransferases (GT) in 18 proteins; Carbohydrate Esterases (CE) in 1 proteins; Carbohydrate-Binding Modules (CBM) in 3 proteins

GH1 (1): BCOR_0165 [AII74185.1]
GH3 (4): BCOR_0910 [AII74920.1]; BCOR_0051 [AII74077.1]; BCOR_0052 [AII74078.1]; BCOR_0396 [AII74415.1]
GH13 (2): BCOR_0155 [AII74175.1]; BCOR_0130 [AII74150.1]
GH25+CBM13+CBM13 (1): BCOR_0219 [AII74239.1]
GH30 (3): BCOR_0394 [AII74413.1]; BCOR_1210 [AII75215.1]; BCOR_1211 [AII75216.1]
GH31 (1): BCOR_0873 [AII74883.1]
GH32 (2): BCOR_0151 [AII74171.1]; BCOR_0424 [AII74441.1]
GH36 (2): BCOR_0125 [AII74145.1]; BCOR_0138 [AII74158.1]
GH42 (2): BCOR_1040 [AII75049.1]; BCOR_0395 [AII74414.1]
GH43 (3): BCOR_0378 [AII74397.1]; BCOR_0171 [AII74191.1]; BCOR_0179 [AII74199.1]
GH51 (1): BCOR_0053 [AII74079.1]
GH65 (1): BCOR_0170 [AII74190.1]
GH78 (1): BCOR_1214 [AII75219.1]
GH136+CBMnc (1): BCOR_0139 [AII74159.1]
GH172 (1): BCOR_0277 [AII74297.1]
GHnc (1): BCOR_0322 [AII74342.1]
GT2 (7): BCOR_0220 [AII74240.1]; BCOR_0229 [AII74249.1]; BCOR_1082 [AII75089.1]; BCOR_0916 [AII74926.1]; BCOR_1084 [AII75091.1]; BCOR_0337 [AII74357.1]; BCOR_0049 [AII74075.1]
GT2+GT2+GT2 (1): BCOR_0228 [AII74248.1]
GT4 (2): BCOR_0682 [AII74694.1]; BCOR_0827 [AII74837.1]
GT20 (1): BCOR_0131 [AII74151.1]
GT28 (1): BCOR_0462 [AII74479.1]
GT39 (1): BCOR_0166 [AII74186.1]
GT51 (2): BCOR_0335 [AII74355.1]; BCOR_1318 [AII75322.1]
GT119 (2): BCOR_0461 [AII74478.1]; BCOR_0096 [AII74119.1]
GTnc (1): BCOR_0808 [AII74819.1]
CE4 (1): BCOR_0199 [AII74219.1]
CBM50+CBM50 (1): BCOR_0861 [AII74871.1]